One subsystem of EMBL GEMs Arthrobacter globiformis NBRC 12137, a genome-scale metabolic model of Arthrobacter globiformis NBRC 12137: 16 reactions and 14 genes.
The model file names no subsystems; reactions are grouped by the subsystem or pathway that their identifiers have in BiGG, VMH, KEGG or MetaCyc, so a group may be only a fragment of its pathway.

- Co2+ [cytosol] + H+ [periplasm] → H+ [cytosol] + Co2+ [periplasm]. Cobalt (Co+2) transport out via proton antiport (periplasm), encoded by ARGLB_RS11510.
- Butanesulfonate + Reduced FMN + O2 → Butanal + FMN + H+ + H2O + Sulfite in the cytosol. FMNH2-dependent monooxygenase (butanesulfonate) (EC 1.14.14.5), encoded by ARGLB_RS05865 or ARGLB_RS10465 or ARGLB_RS19530.
- Fe2+ [periplasm] + H+ [periplasm] → Fe2+ [cytosol] + H+ [cytosol]. Iron (II) transport in via proton symport (periplasm), encoded by ARGLB_RS11630.
- Enterochelin [periplasm] + H+ [periplasm] → H+ [cytosol] + Enterochelin [extracellular space]. Enterochelin transport (secretion periplasm), encoded by pstS.
- Potassium [cytosol] + H+ [periplasm] → H+ [cytosol] + Potassium [periplasm]. Potassium transport out via proton antiport (periplasm), encoded by ARGLB_RS13260 or ARGLB_RS20180.
- Mn2+ [cytosol] + H+ [periplasm] → H+ [cytosol] + Mn2+ [periplasm]. Manganese (Mn+2) transport out via proton antiport (periplasm), encoded by ARGLB_RS11510.
- Sodium [cytosol] + 2 H+ [periplasm] → 2 H+ [cytosol] + Sodium [periplasm]. Sodium proton antiporter (H:NA is 2) (periplasm), encoded by nhaA.
- Sodium [cytosol] + H+ [periplasm] → H+ [cytosol] + Sodium [periplasm]. Sodium transport out via proton antiport (cytoplasm to periplasm), encoded by ARGLB_RS20180.
- Ammonium [periplasm] ⇌ Ammonium [cytosol]. Ammonia reversible transport (periplasm), spontaneous (no gene).
- Nickel [cytosol] + H+ [periplasm] → H+ [cytosol] + Nickel [periplasm]. Nickle (Ni+2) transport out via proton antiport (periplasm), encoded by ARGLB_RS11510.
- H+ [periplasm] + Phosphate [periplasm] ⇌ H+ [cytosol] + Phosphate [cytosol]. Phosphate reversible transport via symport (periplasm), encoded by ARGLB_RS04580.
- ATP [cytosol] + H2O [cytosol] + Salmochelin-S4-Fe-III [periplasm] → ADP [cytosol] + H+ [cytosol] + Phosphate [cytosol] + Salmochelin-S4-Fe-III [cytosol]. Salmochelin S4 Fe III transport via ABC system periplasm, encoded by ARGLB_RS02580 and WP_003798569.1 and ARGLB_RS02590 and ARGLB_RS02595.
- FADH2 + 2 Salmochelin-S4-Fe-III → FAD + 2 Fe2+ + 2 H+ + 2 Salmochelin-S4 in the cytosol. Salmochelin S4 Fe III reduction Fe III unloading, no gene assigned.
- H+ [periplasm] + Salmochelin-S4 [periplasm] → H+ [cytosol] + Salmochelin-S4 [extracellular space]. Salmochelin S4 transport secretion periplasm, no gene assigned.
- Zinc [cytosol] + H+ [periplasm] → H+ [cytosol] + Zinc [periplasm]. Zinc (Zn+2) transport out via proton antiport (periplasm), encoded by ARGLB_RS11510.
- Zinc [periplasm] → Zinc [cytosol]. Zinc transport in via permease (no H+), no gene assigned.

Subsystem: Inorganic Ion Transport and Metabolism